# Glycosphingolipid biosynthesis - globo and isoglobo series - Pseudonaja textilis (eastern brown snake)
KEGG pathway ptex00603
Organism: Pseudonaja textilis (eastern brown snake) (Eukaryotes > Animals > Reptiles > Squamata)
The steps and any description are KEGG's general ones. This genome's genes are matched to them by orthology.
Class: Metabolism > Glycan biosynthesis and metabolism

Reactions:
- Globotriaosylceramide => Lactosylceramide. H2O + Globotriaosylceramide <=> D-Galactose + Lactosylceramide (R05961, EC 3.2.1.22). Catalysed by alpha-galactosidase: GLA (113437806).
- Globoside => Globotriaosylceramide. H2O + Globoside <=> N-Acetyl-D-galactosamine + Globotriaosylceramide (R05963, EC 3.2.1.52). Catalysed by hexosaminidase: HEXA (113442261), HEXB (113444992).
- Globoside => Galactosylgloboside. UDP-D-galactose + Globoside <=> UDP + Galactosylgloboside (R05964, EC 2.4.1.-). Catalysed by beta-1,3-galactosyltransferase 5: B3GALT5 (113450143), 113454449.
- (Gal)4 (GalNAc)1 (Glc)1 (GlcNAc)1 (Cer)1 => (Gal)4 (GalNAc)1 (Glc)1 (GlcNAc)1 (LFuc)1 (Cer)1. GDP-L-fucose + G00103 <=> GDP + G00104 (R05904, EC 2.4.1.152). Catalysed by 4-galactosyl-N-acetylglucosaminide 3-alpha-L-fucosyltransferase: 113438218, FUT9 (113455380).
- Galactosylgloboside => Monosialylgalactosylgloboside. CMP-N-acetylneuraminate + Galactosylgloboside <=> CMP + Monosialylgalactosylgloboside (R05967, EC 2.4.3.2). Catalysed by beta-galactoside alpha-2,3-sialyltransferase (sialyltransferase 4A): ST3GAL1 (113438337); beta-galactoside alpha-2,3-sialyltransferase (sialyltransferase 4B): ST3GAL2 (113445307).
- Monosialylgalactosylgloboside => V3(NeuAc)2-Gb5Cer. Monosialylgalactosylgloboside + CMP-N-acetylneuraminate <=> V3(NeuAc)2-Gb5Cer + CMP (R13175, EC 2.4.3.8). Catalysed by alpha-N-acetylneuraminate alpha-2,8-sialyltransferase (sialyltransferase 8A): ST8SIA1 (113437871).
- Galactosylgloboside => Globo-H. GDP-L-fucose + Galactosylgloboside <=> GDP + Globo-H (R05968, EC 2.4.1.69). Catalysed by galactoside 2-L-fucosyltransferase 1/2: FUT2 (113443732).
- Forssman antigen => Globoside. H2O + Forssman antigen <=> N-Acetyl-D-galactosamine + Globoside (R05966, EC 3.2.1.49). Catalysed by alpha-N-acetylgalactosaminidase: NAGA (113434142), 113438874.
